L-isoleucine biosynthesis in Marinomonas rhizomae

Class: Amino-acid biosynthesis. Proteins placed by automatic annotation (unreviewed entries).

Sub-pathway: 2-oxobutanoate from L-threonine
Step 1 of 1: threonine ammonia-lyase (EC 4.3.1.19). Genes: ilvA (DFP80_12039, A0A366IU54)
  L-threonine = 2-oxobutanoate + NH4(+) [RHEA:22108]

Sub-pathway: L-isoleucine from 2-oxobutanoate
Step 1 of 4: acetolactate synthase (EC 2.2.1.6). Genes: DFP80_109233 (A0A366J4H2), DFP80_109232 (A0A366J4T8)
  2 pyruvate + H(+) = (2S)-2-acetolactate + CO2 [RHEA:25249]
Step 2 of 4: ketol-acid reductoisomerase (NADP(+)) (EC 1.1.1.86); ketol-acid reductoisomerase [NAD(P)(+)] (EC 1.1.1.383). Genes: ilvC (DFP80_11336, A0A366IZM1)
  (2R)-2,3-dihydroxy-3-methylbutanoate + NADP(+) = (2S)-2-acetolactate + NADPH + H(+) [RHEA:22068]
  (2R,3R)-2,3-dihydroxy-3-methylpentanoate + NADP(+) = (S)-2-ethyl-2-hydroxy-3-oxobutanoate + NADPH + H(+) [RHEA:13493]
Step 3 of 4: dihydroxy-acid dehydratase (EC 4.2.1.9). Genes: ilvD (DFP80_11221, A0A366J1G1)
  (2R,3R)-2,3-dihydroxy-3-methylpentanoate = (S)-3-methyl-2-oxopentanoate + H2O [RHEA:27694]
  (2R)-2,3-dihydroxy-3-methylbutanoate = 3-methyl-2-oxobutanoate + H2O [RHEA:24809]
Step 4 of 4: branched-chain-amino-acid transaminase (EC 2.6.1.42). Genes: DFP80_101196 (A0A366JFF4)
  L-isoleucine + 2-oxoglutarate = (S)-3-methyl-2-oxopentanoate + L-glutamate [RHEA:24801]
  L-valine + 2-oxoglutarate = 3-methyl-2-oxobutanoate + L-glutamate [RHEA:24813]
  L-leucine + 2-oxoglutarate = 4-methyl-2-oxopentanoate + L-glutamate [RHEA:18321]
